FMN biosynthesis in Helicobacter felis ATCC 49179

Class: Cofactor biosynthesis. Proteins placed by automatic annotation (unreviewed entries).

Sub-pathway: FMN from riboflavin (ATP route)
Step 1 of 1: riboflavin kinase (EC 2.7.1.26); FAD synthase (EC 2.7.7.2). Genes: ribF (Hfelis_11300, E7A8T3)
  riboflavin + ATP = FMN + ADP + H(+) [RHEA:14357]
  FMN + ATP + H(+) = FAD + diphosphate [RHEA:17237]
